Path2Models BMID000000142018: Phenylalanine metabolism
Organism: Hydra magnipapillata
12 reactions and 13 genes.
The model assigns no subsystems; reactions are grouped by the KEGG pathway of their KEGG reaction, so a group may be only a fragment of its pathway. Arrows are two-way because the pipeline did not curate directions.

1. Aldehyde:NADP+ oxidoreductase (MNXR653_i), EC 1.2.1.39, 1.2.1.5
   H2O + phenylacetaldehyde + NADP(+) <=> H(+) + H(+) + phenylacetate + NADPH  (intracellular)
   Genes: 100208414

2. Phenylacetaldehyde:NAD+ oxidoreductase (MNXR652_i), EC 1.2.1.39, 1.2.1.5
   H2O + phenylacetaldehyde + NAD(+) <=> 2 H(+) + NADH(2-) + phenylacetate  (intracellular)
   Genes: 100208414

3. L-phenylalanine:NAD+ oxidoreductase (deaminating) (MNXR7121_i), EC 1.4.1.20, 1.4.1.9
   H2O + NAD(+) + L-phenylalanine <=> H(+) + NADH(2-) + NH4(+) + keto-phenylpyruvate  (intracellular)
   Genes: 100198597 or 100204677

4. (S)-3-hydroxyacyl-CoA:NAD+ oxidoreductase (MNXR60328_i), EC 1.1.1.157, 1.1.1.35
   H(+) + NADH(2-) + 3-oxoadipyl-CoA(5-) <=> 3-hydroxyadipyl-CoA + NAD(+)  (intracellular)
   Genes: 100198712

5. (3S)-3-hydroxyacyl-CoA hydro-lyase (MNXR60329_i), EC 4.2.1.17
   H2O + 2,3-didehydroadipoyl-CoA <=> 3-hydroxyadipyl-CoA  (intracellular)
   Genes: 100197152 or 100204825 or 100211063

6. L-Phenylalanine:oxygen oxidoreductase (deaminating) (MNXR10200_i), EC 1.4.3.2
   H2O + dioxygen + L-phenylalanine <=> NH4(+) + keto-phenylpyruvate + hydrogen peroxide  (intracellular)
   Genes: 100198597 or 100204677

7. Phenylpyruvate:oxygen oxidoreductase (hydroxylating,decarboxylating) (MNXR4405_i), EC 1.13.11.27
   CO(2) + (2-hydroxyphenyl)acetate <=> keto-phenylpyruvate + dioxygen  (intracellular)
   Genes: 100200033

8. L-Phenylalanine:oxygen 2-oxidoreductase (decarboxylating) (MNXR59176_i), EC 1.11.1.21, 1.11.1.7
   dioxygen + L-phenylalanine <=> CO(2) + 2-phenylacetamide  (intracellular)
   Genes: 100214912

9. L-phenylalanine carboxy-lyase (phenylethylamine-forming) (MNXR4257_i), EC 4.1.1.28, 4.1.1.53
   H(+) + L-phenylalanine <=> CO(2) + phenylethylamine  (intracellular)
   Genes: 100208951 or 100212300 or 100215034

10. L-Phenylalanine,tetrahydrobiopterin:oxygen oxidoreductase (4-hydroxylating) (MNXR4243_i), EC 1.14.16.1
   5,6,7,8-tetrahydrobiopterin + dioxygen + L-phenylalanine <=> H2O + D-erythro-7,8-dihydrobiopterin + L-tyrosine zwitterion  (intracellular)
   Genes: 100197101

11. L-Phenylalanine:2-oxoglutarate aminotransferase (MNXR32168_i), EC 2.6.1.1, 2.6.1.24, 2.6.1.42, 2.6.1.5, 2.6.1.57, 2.6.1.58, 2.6.1.60, 2.6.1.7, 2.6.1.9
   2-oxoglutarate + L-phenylalanine <=> keto-phenylpyruvate + L-glutamate  (intracellular)
   Genes: 100204677 or 100198597

12. L-phenylalanine:pyruvate aminotransferase (MNXR8072_i), EC 2.6.1.58
   pyruvate + L-phenylalanine <=> keto-phenylpyruvate + L-alanine zwitterion  (intracellular)
   Genes: 100198597 or 100204677

Genes: 100208414, 100208951, 100212300, 100215034, 100200033, 100204677, 100198597, 100214912, 100197101, 100197152, 100204825, 100211063, 100198712